Pathway: Cationic antimicrobial peptide (CAMP) resistance - Lactococcus garvieae Lg2
KEGG pathway lgv01503
Organism: Lactococcus garvieae Lg2 (Prokaryotes > Bacteria > Bacilli > Lactococcus)
Genes are placed on KEGG's reference pathway by orthology. The organism may not use every step.
Class: Human Diseases > Drug resistance: antimicrobial

Cationic antimicrobial peptides (CAMPs) play an important role in host defense against microbial infection and are key components of the innate immune response. These are found among all classes of life ranging from prokaryotes to humans. In addition to the natural peptides, thousands of synthetic variants have been produced. CAMPs weaken the integrity of the bacterial inner and outer membranes and subsequently kill bacterial cells. On the other hand, bacteria have developed a number of mechanisms against CAMPs. These resistance mechanisms include decreased affinity to CAMPs by substitution of anionic cell surface constituents with cationic molecules; biosynthesis and crosslinking of cell envelope components; external trapping mechanisms that bind or neutralize the CAMPs by direct secretion of proteins, or the release of CAMPs binding molecules from the host cell surface; membrane efflux pumps; and production of peptidases.

Interactions and regulation (reference wiring, genes placed by orthology):
- LCGL_1081 [dltC] binds D-Alanine.

Genes:
- LCGL_1858: protease [K04771; EC 3.4.21.107]
- LCGL_0243: peptidyl-prolyl cis-trans isomerase [K03767; EC 5.2.1.8]
- LCGL_1083: D-alanine activating enzyme [K03367; EC 6.1.1.13]
- LCGL_1082: conserved hypothetical protein [K03739]
- LCGL_1081: D-alanyl carrier protein [K14188; EC 6.1.1.13]
- LCGL_1507: conserved hypothetical protein [K14205; EC 2.3.2.3]
